# SEMA7A
Organism: Sus scrofa

Receptors in cell-cell communication lists:
1. ITGA1: listed by ConnectomeDB2025; inferred from the human pair; PMID 17377534
2. ITGB1 (Integrin beta-1): listed by ConnectomeDB2025; inferred from the human pair; PMID 17377534
3. PLXNC1: listed by ConnectomeDB2025; inferred from the human pair; PMID 10520995